Organism: Neotabrizicola shimadae. Proteins placed by automatic annotation (unreviewed entries).

Sub-pathway: 7,8-dihydrofolate from 2-amino-4-hydroxy-6-hydroxymethyl-7,8-dihydropteridine diphosphate and 4-aminobenzoate
Step 1 of 2: dihydropteroate synthase (EC 2.5.1.15). Genes: folP (JO391_11360, A0A8G0ZWR3)
  (7,8-dihydropterin-6-yl)methyl diphosphate + 4-aminobenzoate = 7,8-dihydropteroate + diphosphate [RHEA:19949]
Step 2 of 2: tetrahydrofolate synthase (EC 6.3.2.17); dihydrofolate synthase (EC 6.3.2.12). Genes: JO391_15550 (A0A8G0ZUN4)
  (6S)-5,6,7,8-tetrahydrofolyl-(gamma-L-Glu)(n) + L-glutamate + ATP = (6S)-5,6,7,8-tetrahydrofolyl-(gamma-L-Glu)(n+1) + ADP + phosphate + H(+) [RHEA:10580]
  7,8-dihydropteroate + L-glutamate + ATP = 7,8-dihydrofolate + ADP + phosphate + H(+) [RHEA:23584]
  10-formyltetrahydrofolyl-(gamma-L-Glu)(n) + L-glutamate + ATP = 10-formyltetrahydrofolyl-(gamma-L-Glu)(n+1) + ADP + phosphate + H(+) [RHEA:51904]
  (6R)-5,10-methylenetetrahydrofolyl-(gamma-L-Glu)(n) + L-glutamate + ATP = (6R)-5,10-methylenetetrahydrofolyl-(gamma-L-Glu)(n+1) + ADP + phosphate + H(+) [RHEA:51912]

Not placed at a step:
Other members. Genes: folK (JO391_18720, A0A8G1EDR0)

Pathway: tetrahydrofolate biosynthesis (cofactor biosynthesis) in Neotabrizicola shimadae.
